Type III secretion system in Laribacter hongkongensis HLHK9

Genome GCF_000021025.1 (Betaproteobacteria); 6 of 37 orthologous groups present.

- FlgN, Flagellar biosynthesis/type III secretory pathway chaperone FlgN (COG3418): LHK_RS02770 (WP_012696069.1, 160 aa)
- MltE, Lytic murein transglycosylase or regulatory protein (may contain LysM/invasin domain), includes type III secretion system proteins IagB/IpgF/YsaH (COG0741): LHK_RS00705 (WP_027823892.1, 194 aa), LHK_RS03585 (WP_052292534.1, 209 aa), LHK_RS06820 (WP_012696962.1, 638 aa)
- SctL, Flagellar biosynthesis/Type III secretion system stator protein FliH/YscL/OrgB/HrpE, SctL family (COG1317): LHK_RS10750 (WP_012697827.1, 292 aa)
- SctN, Flagellar biosynthesis/Type III secretion system ATPase FliI/YscN/InvC/EscN, SctN family (COG1157): LHK_RS10745 (WP_012697826.1, 463 aa)
- SctQ, Flagellar biosynthesis/Type III secretion system protein FliN/YscQ/SpaO/HrcQ, SctQ family (COG1886): LHK_RS10720 (WP_012697821.1, 141 aa)
- YlqH, Type III secretion system substrate exporter, FlhB-like (COG2257): LHK_RS03000 (WP_012696115.1, 114 aa)
Not found in this genome: LcrH (COG6021), LcrQ (COG6030), SctA (COG6009), SctB (COG6010), SctD (COG6011), SctE (COG5613), SctF (COG6012), SctG (COG3126), SctI (COG6013), SctJ (COG4669), SctK (COG6014), SctO (COG6015), SctP (COG6016), SctR (COG4790), SctS (COG4794), SctT (COG4791), SctU (COG4792), SctV (COG4789), SctW (COG6017), SycN (COG6023), TyeA (COG6024), YopE (COG6025), YopH (COG5599), YopM (COG4886), YopP (COG6026), YopR (COG6028), YopT (COG6029), YscB (COG6020), YscE (COG6019), YscG (COG6018), YscX (COG6022)
